# exanthem

Organism: Mus musculus
Source: Rat Genome Database disease ontology annotations
Evidence codes: ISO sequence orthology

A skin disease that is characterized by a rash that results from a variety of causes including bacteria, viruses, toxins, drugs and autoimmune disorders.

Genes annotated directly (31):
- Aldh3a2 (aldehyde dehydrogenase family 3, subfamily A2): ISO from ClinVar PMID:10577908
- Ankrd11 (ankyrin repeat domain 11): ISO from ClinVar
- C1qa (complement component 1, q subcomponent, alpha polypeptide): ISO from CTD PMID:8840296
- Ccl20 (C-C motif chemokine ligand 20): ISO PMID:18384452
- Ccr6 (C-C motif chemokine receptor 6): ISO PMID:18384452
- Cdc42 (cell division cycle 42): ISO from ClinVar PMID:25741868
- Cftr (CF transmembrane conductance regulator): ISO from ClinVar PMID:12007216
- Ddc (dopa decarboxylase): ISO from ClinVar PMID:25001633
- Dnase1l3 (deoxyribonuclease 1-like 3): ISO from ClinVar PMID:25741868
- H2-M2 (histocompatibility 2, M region locus 2): ISO from CTD PMID:20485159
- Ikbkg (inhibitor of kappaB kinase gamma): ISO from ClinVar PMID:25741868
- Il1rn (interleukin 1 receptor antagonist): ISO from CTD PMID:16096327
- Il21r (interleukin 21 receptor): ISO from ClinVar PMID:22235133
- Iqgap1 (IQ motif containing GTPase activating protein 1): ISO from ClinVar PMID:25741868
- Kcnd3 (potassium voltage-gated channel, Shal-related family, member 3): ISO from ClinVar PMID:25741868
- Lbp (lipopolysaccharide binding protein): ISO from CTD PMID:34142820
- Mvk (mevalonate kinase): ISO from CTD PMID:10369261
- Myo15a (myosin XVA): ISO from ClinVar PMID:15654330
- Nlrp3 (NLR family, pyrin domain containing 3): ISO from ClinVar PMID:11992256
- Otog (otogelin): ISO from ClinVar PMID:23122587
- Pomp (proteasome maturation protein): ISO from ClinVar PMID:25741868
- Rbck1 (RanBP-type and C3HC4-type zinc finger containing 1): ISO from ClinVar PMID:25741868
- Rhog (ras homolog family member G): ISO from ClinVar PMID:9614181
- Scn9a (sodium channel, voltage-gated, type IX, alpha): ISO from ClinVar PMID:19763161
- Setbp1 (SET binding protein 1): ISO from ClinVar
- Shank3 (SH3 and multiple ankyrin repeat domains 3): ISO from ClinVar
- Sptan1 (spectrin alpha, non-erythrocytic 1): ISO from ClinVar PMID:28492532
- Tnfrsf13b (tumor necrosis factor receptor superfamily, member 13b): ISO from ClinVar PMID:16007086
- Trps1 (transcriptional repressor GATA binding 1): ISO from ClinVar PMID:11112658
- Tsc1 (TSC complex subunit 1): ISO from ClinVar PMID:25741868
- Vwf (Von Willebrand factor): ISO from CTD PMID:34142820

Further genes annotated to more specific terms (1):
Cdkn2b

Identifier: DOID:0050486
Synonyms: exanthema; rash; skin rash
Parent terms: is a skin disease
Child terms with annotated genes: viral exanthem (1)
